Hyaluronan biosynthesis in Chinchilla lanigera

Class: Glycan biosynthesis. Proteins placed by automatic annotation (unreviewed entries).

Member: hyaluronan synthase (EC 2.4.1.212). Genes: HAS2 (A0A8C2YJ35)
  [hyaluronan](n) + UDP-N-acetyl-alpha-D-glucosamine = N-acetyl-beta-D-glucosaminyl-(1->4)-[hyaluronan](n) + UDP + H(+) [RHEA:20465]
  N-acetyl-beta-D-glucosaminyl-(1->4)-[hyaluronan](n) + UDP-alpha-D-glucuronate = [hyaluronan](n+1) + UDP + H(+) [RHEA:12528]
